Pyridoxine 5'-phosphate biosynthesis in Pseudoduganella guangdongensis

Class: Cofactor biosynthesis. Proteins placed by automatic annotation (unreviewed entries).

Sub-pathway: pyridoxine 5'-phosphate from D-erythrose 4-phosphate
Step 3 of 5: phosphoserine transaminase (EC 2.6.1.52). Genes: serC (GTP41_25115, A0A6N9HQ59)
  4-(phosphooxy)-L-threonine + 2-oxoglutarate = (R)-3-hydroxy-2-oxo-4-phosphooxybutanoate + L-glutamate [RHEA:16573]
  O-phospho-L-serine + 2-oxoglutarate = 3-phosphooxypyruvate + L-glutamate [RHEA:14329]
Step 4 of 5: 4-hydroxythreonine-4-phosphate dehydrogenase (EC 1.1.1.262). Genes: pdxA (GTP41_00585, A0A6N9HBI0)
  4-(phosphooxy)-L-threonine + NAD(+) = 3-amino-2-oxopropyl phosphate + CO2 + NADH [RHEA:32275]
Step 5 of 5: pyridoxine 5'-phosphate synthase (EC 2.6.99.2). Genes: pdxJ (GTP41_13855, A0A6N9HHT5)
  3-amino-2-oxopropyl phosphate + 1-deoxy-D-xylulose 5-phosphate = pyridoxine 5'-phosphate + phosphate + 2 H2O + H(+) [RHEA:15265]
